A KEGG organism pathway
Organism: Thermococcus camini (Prokaryotes > Archaea > Methanobacteriota > Thermococcus)
Genes are placed on KEGG's reference pathway by orthology. The organism may not use every step.

[Reactions]
3-Oxohexanoyl-CoA <=> Butanoyl-CoA + Acetyl-CoA. Acetyl-CoA + Butanoyl-CoA <=> CoA + 3-Oxohexanoyl-CoA (R01177, EC 2.3.1.9). Catalysed by acetyl-CoA C-acetyltransferase: TIRI35C_1773.
Acetoacetyl-CoA <=> Acetyl-CoA. 2 Acetyl-CoA <=> CoA + Acetoacetyl-CoA (R00238, EC 2.3.1.9). Catalysed by acetyl-CoA C-acetyltransferase: TIRI35C_1773.
Oxidized rubredoxin => Reduced rubredoxin. 2 Reduced rubredoxin + NAD+ + H+ <=> 2 Oxidized rubredoxin + NADH (R02000, EC 1.18.1.4). Catalysed by rubredoxin---NAD(P)+ reductase: TIRI35C_1294.
Reduced rubredoxin <=> Oxidized rubredoxin. 2 Reduced rubredoxin + NADP+ + H+ <=> 2 Oxidized rubredoxin + NADPH (R02002, EC 1.18.1.4). Catalysed by rubredoxin---NAD(P)+ reductase: TIRI35C_1294.

This pathway is Fatty acid degradation - Thermococcus camini.
KEGG pathway tcq00071
Class: Metabolism > Lipid metabolism
